Propanoate metabolism - Arachidicoccus terrestris
KEGG pathway atee00640
Organism: Arachidicoccus terrestris (Prokaryotes > Bacteria > Bacteroidota > Arachidicoccus)
Derived from the reference map by orthology, which does not show that the pathway is active here.
Class: Metabolism > Carbohydrate metabolism

Reactions
- Propenoyl-CoA <=> 3-Hydroxypropionyl-CoA. 3-Hydroxypropionyl-CoA <=> Propenoyl-CoA + H2O (R03045, EC 4.2.1.17). Catalysed by 3-hydroxyacyl-CoA dehydrogenase / enoyl-CoA hydratase / 3-hydroxybutyryl-CoA epimerase: K9M52_06435.
- Oxaloacetate + Propanoyl-CoA <=> 2-Methylcitrate. 2-Methylcitrate + CoA <=> Propanoyl-CoA + Oxaloacetate + H2O (R00931, EC 2.3.3.5). Catalysed by 2-methylcitrate synthase: prpC (K9M52_06445).
- 2-Methylcitrate => (Z)-But-2-ene-1,2,3-tricarboxylate. 2-Methylcitrate <=> (Z)-But-2-ene-1,2,3-tricarboxylate + H2O (R04424, EC 4.2.1.79). Catalysed by 2-methylcitrate dehydratase: K9M52_06440.
- (Z)-But-2-ene-1,2,3-tricarboxylate <=> (2S,3R)-3-Hydroxybutane-1,2,3-tricarboxylate. (2S,3R)-3-Hydroxybutane-1,2,3-tricarboxylate <=> (Z)-But-2-ene-1,2,3-tricarboxylate + H2O (R04425, EC 4.2.1.99). Catalysed by aconitate hydratase A / 2-methylisocitrate dehydratase: K9M52_03605.
- (2S,3R)-3-Hydroxybutane-1,2,3-tricarboxylate <=> Succinate. (2S,3R)-3-Hydroxybutane-1,2,3-tricarboxylate <=> Pyruvate + Succinate (R00409, EC 4.1.3.30). Catalysed by methylisocitrate lyase: prpB (K9M52_06450).
- Propanoyl-CoA <=> Propionyladenylate. Propionyladenylate + CoA <=> AMP + Propanoyl-CoA (R00926, EC 6.2.1.1). Catalysed by acetyl-CoA synthetase: acs (K9M52_07670).
- Propionyladenylate <=> Propanoate. ATP + Propanoate <=> Diphosphate + Propionyladenylate (R01354, EC 6.2.1.1). Catalysed by acetyl-CoA synthetase: acs.
- Enzyme N6-(dihydrolipoyl)lysine => Enzyme N6-(lipoyl)lysine. Enzyme N6-(dihydrolipoyl)lysine + NAD+ <=> Enzyme N6-(lipoyl)lysine + NADH + H+ (R07618, EC 1.8.1.4). Catalysed by dihydrolipoyl dehydrogenase: lpdA (K9M52_02240).
- Acetyl-CoA => Malonyl-CoA. ATP + Acetyl-CoA + HCO3- <=> ADP + Orthophosphate + Malonyl-CoA (R00742, EC 6.4.1.2). Catalysed by acetyl-CoA carboxylase, biotin carboxylase subunit: accC (K9M52_12590); acetyl-CoA carboxylase carboxyl transferase subunit alpha: K9M52_17600; acetyl-CoA carboxylase carboxyl transferase subunit beta: accD (K9M52_14330); acetyl-CoA carboxylase biotin carboxyl carrier protein: accB (K9M52_12585).
- Succinate <=> Succinyl-CoA. ATP + Succinate + CoA <=> ADP + Orthophosphate + Succinyl-CoA (R00405, EC 6.2.1.5). Catalysed by succinyl-CoA synthetase alpha subunit: sucD (K9M52_02630); succinyl-CoA synthetase beta subunit: sucC (K9M52_14015).
- Glycerone phosphate => Methylglyoxal. Glycerone phosphate <=> Methylglyoxal + Orthophosphate (R01016, EC 4.2.3.3). Catalysed by methylglyoxal synthase: K9M52_01790, K9M52_08945.

Modules complete in this genome
- Methylcitrate cycle (M00982)
